L-proline biosynthesis in Cairina moschata

Class: Amino-acid biosynthesis. Proteins placed by automatic annotation (unreviewed entries).

Sub-pathway: L-glutamate 5-semialdehyde from L-glutamate
Step 2 of 2: glutamate-5-semialdehyde dehydrogenase (EC 1.2.1.41); glutamate 5-kinase (EC 2.7.2.11). Genes: ENSCMMG00000017057.1 (A0A8C3CY82)
  L-glutamate 5-semialdehyde + phosphate + NADP(+) = L-glutamyl 5-phosphate + NADPH + H(+) [RHEA:19541]
  L-glutamate + ATP = L-glutamyl 5-phosphate + ADP [RHEA:14877]

Sub-pathway: L-glutamate 5-semialdehyde from L-ornithine
Step 1 of 1: ornithine aminotransferase (EC 2.6.1.13). Genes: ENSCMMG00000010695.1 (A0A8C3C827)
  a 2-oxocarboxylate + L-ornithine = L-glutamate 5-semialdehyde + an L-alpha-amino acid [RHEA:13877]
  L-ornithine + 2-oxoglutarate = L-glutamate 5-semialdehyde + L-glutamate [RHEA:25160]

Sub-pathway: L-proline from L-glutamate 5-semialdehyde
Step 1 of 1: pyrroline-5-carboxylate reductase (EC 1.5.1.2). Genes: ENSCMMG00000015797.1 (A0A8C3GQ21)
  L-proline + NAD(+) = (S)-1-pyrroline-5-carboxylate + NADH + 2 H(+) [RHEA:14105]
  L-proline + NADP(+) = (S)-1-pyrroline-5-carboxylate + NADPH + 2 H(+) [RHEA:14109]
Step 1 of 1: pyrroline-5-carboxylate reductase (EC 1.5.1.2). Genes: ENSCMMG00000005871.1 (A0A8C3BQJ6)
  L-proline + NADP(+) = (S)-1-pyrroline-5-carboxylate + NADPH + 2 H(+) [RHEA:14109]
  L-proline + NAD(+) = (S)-1-pyrroline-5-carboxylate + NADH + 2 H(+) [RHEA:14105]
